Target: Prph2
Organism: Rattus norvegicus (translated from human by orthology)
Identifier: P17438
Protein name: Peripherin-2

Regulation collected from pathway and interaction resources:
1. A0A0G2JSI8 induces transcription of Prph2 [ExTRI, HTRIdb; PMID 18340645, 20610535]
2. Binding partners, no direction known: Rom1 [HINT, HPRD; PMID 10681511, 11641407, 36351012]